Citrate cycle (TCA cycle) - Mycobacterium shigaense
KEGG pathway mshg00020
Organism: Mycobacterium shigaense (Prokaryotes > Bacteria > Actinomycetota > Mycobacterium)
Projected from a reference pathway through KEGG orthologs, so not all of it need apply to this organism.
Class: Metabolism > Carbohydrate metabolism

[Citrate cycle (TCA cycle, Krebs cycle) (module M00009, complete in this genome)]
1) Acetyl-CoA + Oxaloacetate <=> Citrate. Citrate + CoA <=> Acetyl-CoA + H2O + Oxaloacetate (R00351, EC 2.3.3.1, 2.3.3.5). Catalysed by citrate synthase: prpC (MSG_03880), gltA2 (MSG_04158), citA (MSG_04162).
2) Citrate <=> Isocitrate. Citrate <=> cis-Aconitate + H2O (R01325, EC 4.2.1.3). Catalysed by aconitate hydratase: acn (MSG_02147). Then: Isocitrate <=> cis-Aconitate + H2O (R01900, EC 4.2.1.3). Catalysed by aconitate hydratase: acn. Alternatively: Citrate <=> Isocitrate (R01324, EC 4.2.1.3). Catalysed by aconitate hydratase: acn.
3) Isocitrate => 2-Oxoglutarate. Isocitrate + NADP+ <=> Oxalosuccinate + NADPH + H+ (R01899, EC 1.1.1.42). Catalysed by isocitrate dehydrogenase: icd2 (MSG_01091), icd (MSG_01092). Then: Oxalosuccinate <=> 2-Oxoglutarate + CO2 (R00268, EC 1.1.1.42). Catalysed by isocitrate dehydrogenase: icd2, icd. Alternatively: Isocitrate + NADP+ <=> 2-Oxoglutarate + CO2 + NADPH + H+ (R00267, EC 1.1.1.42). Catalysed by isocitrate dehydrogenase: icd2, icd.
4) 2-Oxoglutarate + Enzyme N6-(lipoyl)lysine => [Dihydrolipoyllysine-residue succinyltransferase] S-succinyldihydrolipoyllysine. 2-Oxoglutarate + Thiamin diphosphate <=> 3-Carboxy-1-hydroxypropyl-ThPP + CO2 (R00621, EC 1.2.4.2). Catalysed by multifunctional 2-oxoglutarate metabolism enzyme: kgd (MSG_03757). Then: 3-Carboxy-1-hydroxypropyl-ThPP + Enzyme N6-(lipoyl)lysine <=> [Dihydrolipoyllysine-residue succinyltransferase] S-succinyldihydrolipoyllysine + Thiamin diphosphate (R03316, EC 1.2.4.2). Catalysed by multifunctional 2-oxoglutarate metabolism enzyme: kgd. Alternatively: 2-Oxoglutarate + Enzyme N6-(lipoyl)lysine <=> [Dihydrolipoyllysine-residue succinyltransferase] S-succinyldihydrolipoyllysine + CO2 (R01700, EC 1.2.4.2). Catalysed by multifunctional 2-oxoglutarate metabolism enzyme: kgd.
5) [Dihydrolipoyllysine-residue succinyltransferase] S-succinyldihydrolipoyllysine <=> Succinyl-CoA + Enzyme N6-(dihydrolipoyl)lysine. Succinyl-CoA + Enzyme N6-(dihydrolipoyl)lysine <=> CoA + [Dihydrolipoyllysine-residue succinyltransferase] S-succinyldihydrolipoyllysine (R02570, EC 2.3.1.61). Catalysed by multifunctional 2-oxoglutarate metabolism enzyme: kgd.
6) Enzyme N6-(dihydrolipoyl)lysine <=> Enzyme N6-(lipoyl)lysine. Enzyme N6-(dihydrolipoyl)lysine + NAD+ <=> Enzyme N6-(lipoyl)lysine + NADH + H+ (R07618, EC 1.8.1.4). Catalysed by dihydrolipoyl dehydrogenase: lpdC (MSG_00681).
Alternative to steps 4-5: 2-Oxoglutarate <=> Succinyl-CoA. 2 Reduced ferredoxin + Succinyl-CoA + CO2 + 2 H+ <=> 2 Oxidized ferredoxin + 2-Oxoglutarate + CoA (R01197, EC 1.2.7.11, 1.2.7.3). Catalysed by 2-oxoglutarate/2-oxoacid ferredoxin oxidoreductase subunit alpha: korA (MSG_03458); 2-oxoglutarate/2-oxoacid ferredoxin oxidoreductase subunit beta: korB (MSG_03457).
7) Succinyl-CoA <=> Succinate. ATP + Succinate + CoA <=> ADP + Orthophosphate + Succinyl-CoA (R00405, EC 6.2.1.5). Catalysed by succinyl-CoA synthetase alpha subunit: MSG_04085; succinyl-CoA synthetase beta subunit: sucC (MSG_04086).
8) Succinate <=> Fumarate. Quinone + Succinate <=> Hydroquinone + Fumarate (R02164, EC 1.3.5.1). Catalysed by succinate dehydrogenase flavoprotein subunit: MSG_00448, sdhA (MSG_01110); succinate dehydrogenase iron-sulfur subunit: MSG_00447, sdhB (MSG_01109); succinate dehydrogenase cytochrome b subunit: sdhC (MSG_01112); succinate dehydrogenase membrane anchor subunit: sdhD (MSG_01111).
9) Fumarate <=> (S)-Malate. (S)-Malate <=> Fumarate + H2O (R01082, EC 4.2.1.2). Catalysed by fumarate hydratase, class II: fumC (MSG_03927).
10) (S)-Malate => Oxaloacetate. (S)-Malate + NAD+ <=> Oxaloacetate + NADH + H+ (R00342, EC 1.1.1.37). Catalysed by malate dehydrogenase: mdh (MSG_03761). Alternatively: (S)-Malate + Quinone <=> Oxaloacetate + Hydroquinone (R00361, EC 1.1.5.4). Catalysed by malate dehydrogenase (quinone): mqo (MSG_01715).

[Pyruvate oxidation, pyruvate => acetyl-CoA (module M00307, complete in this genome)]
1) Pyruvate + Thiamin diphosphate => 2-(alpha-Hydroxyethyl)thiamine diphosphate. Pyruvate + Thiamin diphosphate <=> 2-(alpha-Hydroxyethyl)thiamine diphosphate + CO2 (R00014, EC 1.2.4.1). Catalysed by pyruvate dehydrogenase E1 component: aceE (MSG_03166).
2) 2-(alpha-Hydroxyethyl)thiamine diphosphate + Enzyme N6-(lipoyl)lysine <=> [Dihydrolipoyllysine-residue acetyltransferase] S-acetyldihydrolipoyllysine + Thiamin diphosphate (R03270, EC 1.2.4.1). Catalysed by pyruvate dehydrogenase E1 component: aceE.
3) [Dihydrolipoyllysine-residue acetyltransferase] S-acetyldihydrolipoyllysine <=> Acetyl-CoA + Enzyme N6-(dihydrolipoyl)lysine. Acetyl-CoA + Enzyme N6-(dihydrolipoyl)lysine <=> CoA + [Dihydrolipoyllysine-residue acetyltransferase] S-acetyldihydrolipoyllysine (R02569, EC 2.3.1.12). Catalysed by pyruvate dehydrogenase E2 component (dihydrolipoyllysine-residue acetyltransferase): MSG_02819, MSG_03109.
Alternative to steps 1-3: Pyruvate => Acetyl-CoA. Pyruvate + CoA + NAD+ <=> Acetyl-CoA + CO2 + NADH + H+ (R00209, EC 1.2.1.104). Catalysed by pyruvate dehydrogenase E1 component: aceE; dihydrolipoyl dehydrogenase: lpdC; pyruvate dehydrogenase E2 component (dihydrolipoyllysine-residue acetyltransferase): MSG_02819, MSG_03109. Alternatively: 2 Reduced ferredoxin + Acetyl-CoA + CO2 + 2 H+ <=> 2 Oxidized ferredoxin + Pyruvate + CoA (R01196, EC 1.2.7.11). Catalysed by 2-oxoglutarate/2-oxoacid ferredoxin oxidoreductase subunit alpha: korA; 2-oxoglutarate/2-oxoacid ferredoxin oxidoreductase subunit beta: korB.
4) Enzyme N6-(dihydrolipoyl)lysine <=> Enzyme N6-(lipoyl)lysine. Reaction R07618 (lpdC), as in step 6 of module M00009.

[Further reactions]
Oxaloacetate => Phosphoenolpyruvate. GTP + Oxaloacetate <=> GDP + Phosphoenolpyruvate + CO2 (R00431, EC 4.1.1.32). Catalysed by phosphoenolpyruvate carboxykinase (GTP): pckG (MSG_00397).
Oxaloacetate => Phosphoenolpyruvate. ITP + Oxaloacetate <=> IDP + Phosphoenolpyruvate + CO2 (R00726, EC 4.1.1.32). Catalysed by phosphoenolpyruvate carboxykinase (GTP): pckG.
Pyruvate => Oxaloacetate. ATP + Pyruvate + HCO3- <=> ADP + Orthophosphate + Oxaloacetate (R00344, EC 6.4.1.1). Catalysed by pyruvate carboxylase: pca (MSG_01612).

[Modules complete in this genome]
Citrate cycle, first carbon oxidation, oxaloacetate => 2-oxoglutarate (M00010)
Citrate cycle, second carbon oxidation, 2-oxoglutarate => oxaloacetate (M00011)
Gluconeogenesis, oxaloacetate => fructose-6P (M00003)
Citrate cycle (TCA cycle, Krebs cycle) (M00009)
Pyruvate oxidation, pyruvate => acetyl-CoA (M00307)
Methylcitrate cycle (M00982)
